Clusters of the STRING functional association network
Organism: Halanaerobium congolense

Bacterial microcompartment, and cob(I)yrinic acid a,c-diamide adenosyltransferase activity: SES67379.1, SES67493.1, SES67519.1, SES67536.1, SES67558.1, SES67582.1, SES67645.1, SES67669.1, SES67692.1, SES67718.1, SES67747.1, SES67767.1, SES67781.1, SES67807.1, SES67930.1, SES68002.1, SES68030.1, SES68085.1, SES68108.1
Mixed, incl. Diol metabolic process, and cob(I)yrinic acid a,c-diamide adenosyltransferase activity: SES67493.1, SES67519.1, SES67536.1, SES67558.1, SES67582.1, SES67645.1, SES67747.1, SES67781.1, SES67807.1, SES67930.1, SES68030.1
Diol metabolic process, and Ethanolamine catabolic process: SES67493.1, SES67519.1, SES67536.1, SES67558.1, SES67582.1, SES67645.1
Bacterial microcompartments are primitive organelles composed entirely of protein subunits. The prototypical bacterial microcompartment is the carboxysome, a protein shell for sequestering carbon fixation reactions. These proteins for hexameric ..., and Ethanolamine catabolic process: SES67692.1, SES67718.1, SES67767.1, SES68002.1, SES68085.1, SES68108.1
Large ribosomal subunit, and Ribosomal protein S13-like, H2TH: rplN, rplE, rpsM, rplD, rplB
Taurine and hypotaurine metabolism, and Glycine radical: SES68055.1, SES68164.1, ackA, SES81012.1, ackA-2, SES94152.1, SET11401.1, SET29599.1, SET29666.1, SET29835.1, SET47012.1, SET47031.1
Taurine and hypotaurine metabolism: SES68055.1, SES68164.1, ackA, SES81012.1, ackA-2, SES94152.1, SET11401.1
Glycine radical, and Organic radical-activating enzymes: SET29599.1, SET29666.1, SET29835.1, SET47012.1, SET47031.1
Mixed, incl. Nicotinate and nicotinamide metabolism, and Methyltransferase: SES73894.1, nadA, SET25895.1, SET25915.1, SET25937.1, SET25958.1, SET25976.1, rlmH, SET26015.1, rex-2, rsmI, SET26110.1, SET26134.1, SET26197.1, SET25838.1, SET25857.1, SET28486.1, SET36068.1, nadD, SET36102.1, SET36117.1, rsfS, SET36266.1, SET36283.1, SET36304.1, SET36361.1, SET36428.1, SET36452.1, SET60971.1
Mixed, incl. Quinolinate metabolic process, and Fumarate reductase flavoprotein C-term: SES73894.1, nadA, SET25895.1, SET25915.1, SET25937.1, SET25958.1, SET25976.1, rlmH, SET26015.1, rex-2, rsmI, SET26110.1, SET26134.1, SET26197.1, SET25838.1, SET25857.1
Mixed, incl. rRNA methyltransferase activity, and CoA-binding: rlmH, SET26015.1, rex-2, rsmI, SET26110.1, SET26134.1, SET26197.1
Mixed, incl. Quinolinate metabolic process, and Fumarate reductase flavoprotein C-term: SES73894.1, nadA, SET25895.1, SET25915.1, SET25937.1, SET25838.1, SET25857.1
Mixed, incl. Ribosome assembly, and NAD biosynthetic process: SET28486.1, SET36068.1, nadD, SET36102.1, SET36117.1, rsfS, SET36266.1, SET36283.1, SET36304.1, SET36361.1, SET36428.1, SET36452.1, SET60971.1
Ribosome assembly, and LytR_cpsA_psr family: SET28486.1, nadD, SET36102.1, SET36117.1, rsfS
Mixed, incl. Protein RseC, and Iron transport: SET36266.1, SET36283.1, SET36304.1, SET36361.1, SET36428.1
Mixed, incl. Glycerol metabolic process, and GAF domain: SES68437.1, SES68461.1, rex, SES84036.1, SES84122.1, SES84142.1, SES84169.1, SES84201.1, SES94469.1, coaD, SES94544.1, recG, SES94614.1, SES94638.1, SES94843.1, SET33823.1
Mixed, incl. DEAD/DEAH box helicase domain, and Dihydroxyacetone kinase family: coaD, SES94544.1, recG, SES94614.1, SES94638.1, SES94843.1
Mixed, incl. GAF domain, and CoA-binding: rex, SES84036.1, SES84122.1, SES84142.1, SES84169.1, SES84201.1
Mixed, incl. Pentose phosphate pathway, and Pentose and glucuronate interconversions: pfkA, SES64917.1, glmM, glmS, SES71862.1, zwf, SES71996.1, SES72019.1, SES72932.1, SES73838.1, SES73871.1, SES73918.1, SES75316.1, SES84063.1, pgi, SES81472.1, SES94959.1, SET04453.1, SET25323.1, SET29120.1, SET29147.1, fbp, SET30241.1, SET33948.1, SET36798.1, SET36825.1, uxaC, SET36867.1, gpmA, uxuA, SET41768.1, SET44523.1, SET44721.1, SET44919.1, SET44936.1, SET44949.1, SET46043.1, rpiA, SET60174.1, pgk, tpiA, gpmI, eno, nagB, SET67228.1, SET68711.1, SET68763.1, glmU, prs, SET75879.1, SET77223.1, SET78525.1
Mixed, incl. Pentose phosphate pathway, and Glycolysis: pfkA, SES64917.1, glmM, glmS, SES71862.1, zwf, SES71996.1, SES72019.1, SES73838.1, SES73871.1, SES73918.1, SES75316.1, SES84063.1, pgi, SES94959.1, SET04453.1, SET25323.1, SET29120.1, SET29147.1, fbp, SET30241.1, SET33948.1, gpmA, SET44523.1, SET44721.1, SET46043.1, rpiA, SET60174.1, pgk, tpiA, gpmI, eno, nagB, SET67228.1, SET68711.1, SET68763.1, glmU, prs, SET75879.1, SET78525.1
Mixed, incl. Glycolytic process, and NADPH regeneration: pfkA, SES64917.1, SES71862.1, zwf, SES71996.1, SES72019.1, pgi, SES94959.1, SET04453.1, SET25323.1, fbp, SET30241.1, gpmA, SET44523.1, SET44721.1, SET46043.1, rpiA, SET60174.1, pgk, tpiA, gpmI, eno, SET68711.1, SET68763.1, prs, SET75879.1, SET78525.1
Glycolytic process, and NADPH regeneration: pfkA, SES64917.1, pgi, SES94959.1, SET04453.1, SET25323.1, fbp, SET30241.1, gpmA, SET44523.1, SET46043.1, rpiA, SET60174.1, pgk, tpiA, gpmI, eno, prs, SET75879.1
Glycolytic process, and Transketolase activity: SES64917.1, pgi, SET04453.1, SET25323.1, gpmA, SET44523.1, SET60174.1, pgk, tpiA, gpmI, eno, SET75879.1
Glycolysis, and Aldehyde-lyase activity: SES64917.1, pgi, SET25323.1, SET60174.1, pgk, tpiA, eno
Phosphoglucosamine mutase activity, and Amino sugar metabolic process: glmM, glmS, SES75316.1, SES84063.1, SET29120.1, SET29147.1, SET33948.1, nagB, SET67228.1, glmU
N-acetylglucosamine metabolic process, and SIS domain: glmM, glmS, SES84063.1, nagB, glmU
Pentose and glucuronate interconversions, and pfkB family carbohydrate kinase: SES72932.1, SES81472.1, SET36798.1, SET36825.1, uxaC, SET36867.1, uxuA, SET41768.1, SET44919.1, SET44936.1, SET44949.1, SET77223.1
Uronic acid metabolic process, and Hexitol metabolic process: SET36798.1, SET36825.1, uxaC, SET36867.1, uxuA, SET41768.1, SET77223.1
Phosphotransferase system (PTS): SES65975.1, SES66042.1, SES63573.1, SES63591.1, SES63614.1, SES63640.1, SES63713.1, SES82467.1, SES97976.1, SES98006.1, SET24578.1, SET29331.1, SET29375.1, SET29420.1, SET30619.1, SET30645.1, SET33416.1, SET44548.1, SET44572.1, SET44596.1, SET44617.1, SET44639.1, SET75396.1, SET82171.1, SET82222.1, SET82237.1, SET82253.1, SET82678.1, SET82694.1, SET82709.1, SET82728.1
Phosphotransferase system (PTS): SES63573.1, SES63614.1, SES63640.1, SES63713.1, SES82467.1, SES97976.1, SES98006.1, SET24578.1, SET29331.1, SET29375.1, SET29420.1, SET44548.1, SET44572.1, SET44596.1, SET44617.1, SET44639.1, SET75396.1, SET82171.1, SET82222.1, SET82237.1, SET82253.1, SET82678.1, SET82694.1, SET82709.1, SET82728.1
Import into cell: SES63573.1, SES63614.1, SES63640.1, SES63713.1, SES97976.1, SES98006.1, SET29331.1, SET29375.1, SET29420.1, SET44548.1, SET44572.1, SET44596.1, SET44617.1, SET44639.1, SET75396.1, SET82171.1
Import into cell: SET29331.1, SET29375.1, SET29420.1, SET44548.1, SET44572.1, SET44596.1, SET44617.1, SET44639.1, SET75396.1, SET82171.1
HTH domain, and HPr-like superfamily: SET29331.1, SET29375.1, SET29420.1, SET75396.1, SET82171.1
Phosphotransferase system: SES63573.1, SES63640.1, SES63713.1, SES97976.1, SES98006.1
Lactose metabolism, and Hexose transmembrane transport: SET24578.1, SET82253.1, SET82678.1, SET82694.1, SET82709.1
Threonine catabolic process, and Unsaturated fatty acid metabolic process: SES73802.1, SET29399.1, SET81415.1, SET81359.1, SET86348.1, SET86367.1
Mixed, incl. Galactose metabolic process, and Glycosidase: SET32128.1, SET32149.1, SET32174.1, SET32193.1, SET32220.1, SET32243.1, SET32262.1, SET32286.1, galK, galT, SET79182.1
Galactose metabolic process, and Aldose 1-epimerase: SET32149.1, SET32286.1, galK, galT, SET79182.1
Mixed, incl. Glycosyl hydrolase family 3 N terminal domain, and Major facilitator superfamily: SET32128.1, SET32174.1, SET32193.1, SET32220.1, SET32243.1
Starch and sucrose metabolism, and Lysyltransferase activity: glgA, glgB, glgC, SES73053.1, SES73278.1, SES73303.1, SES73332.1, SES73353.1, SES83908.1, SES84228.1, glgC-2, SES81740.1, SES81762.1, SES83310.1, SET02464.1, SET23591.1, SET23613.1, SET29446.1, SET29687.1, SET29808.1, SET34049.1, SET39703.1, SET46081.1, SET61709.1, SET61738.1, SET61759.1, SET61786.1, SET73584.1, mprF, SET76214.1, SET78428.1, SET82153.1, glgC-3
